A KEGG organism pathway
Organism: Brevipalpus obovatus (Eukaryotes > Animals > other Arthropods > Chelicerates)
Genes are placed on KEGG's reference pathway by orthology. The organism may not use every step.
Only part of this genome's gene assignments is listed here.

Genes
- PolD1 (141858150): DNA polymerase delta subunit 1 [K02327; EC 2.7.7.7]

Name of this pathway: DNA replication - Brevipalpus obovatus
KEGG pathway bobo03030
Class: Genetic Information Processing > Replication and repair
